MYH11: predicted functional interactions
Reactome functional interaction network. Organism: Homo sapiens.

MYH11 has a predicted functional interaction (classifier score) with MYO5A (0.91).